Fructose and mannose metabolism in Malassezia globosa (strain ATCC MYA-4612 / CBS 7966)
Subsystem of Path2Models BMID000000141859, a genome-scale metabolic model of Malassezia globosa (strain ATCC MYA-4612 / CBS 7966). It holds 13 reactions and 11 genes.
The model assigns no subsystems; reactions are grouped by the KEGG pathway of their KEGG reaction, so a group may be only a fragment of its pathway. Arrows are two-way because the pipeline did not curate directions.

reaction | equation | compartment | EC | gene rule | PMID
D-fructose-1,6-bisphosphate D-glyceraldehyde-3-phosphate-lyase (glycerone-phosphate-forming) | D-fructofuranose 1,6-bisphosphate(4-) <=> D-glyceraldehyde 3-phosphate + glycerone phosphate | intracellular | 4.1.2.13 | MGL_2217 | -
D-glyceraldehyde-3-phosphate aldose-ketose-isomerase | glycerone phosphate <=> D-glyceraldehyde 3-phosphate | intracellular | 5.3.1.1 | MGL_0647 or MGL_2363 | -
D-Fructose 1-phosphate D-glyceraldehyde-3-phosphate-lyase | D-glyceraldehyde + glycerone phosphate <=> D-fructofuranose 1-phosphate(2-) | intracellular | 4.1.2.13 | MGL_2217 | -
ATP:D-fructose-6-phosphate 1-phosphotransferase | H(+) + D-fructofuranose 1,6-bisphosphate(4-) + ADP <=> ATP + beta-D-fructofuranose 6-phosphate(2-) | intracellular | 2.7.1.11 | MGL_0801 or MGL_0335 | -
D-Fructose-1,6-bisphosphate 1-phosphohydrolase | H2O + D-fructofuranose 1,6-bisphosphate(4-) <=> beta-D-fructofuranose 6-phosphate(2-) + phosphate | intracellular | 3.1.3.11 | MGL_0335 or MGL_0801 | -
ATP:D-fructose 6-phosphotransferase | H(+) + ADP + beta-D-fructofuranose 6-phosphate(2-) <=> beta-D-fructofuranose + ATP | intracellular | 2.7.1.1, 2.7.1.4 | MGL_1289 | -
beta-D-fructose-2,6-bisphosphate 2-phosphohydrolase | H2O + beta-D-fructofuranose 2,6-bisphosphate(4-) <=> beta-D-fructofuranose 6-phosphate(2-) + phosphate | intracellular | 3.1.3.25, 3.1.3.46 | MGL_0717 or MGL_3954 | -
D-mannose-6-phosphate aldose-ketose-isomerase | beta-D-fructofuranose 6-phosphate(2-) <=> D-mannopyranose 6-phosphate(2-) | intracellular | 5.3.1.8 | MGL_2334 | -
ATP:D-mannose 6-phosphotransferase | H(+) + D-mannopyranose 6-phosphate(2-) + ADP <=> D-mannopyranose + ATP | intracellular | 2.7.1.1, 2.7.1.7 | MGL_1289 | -
Protein-N(pai)-phosphohistidine:sugar N(pai)-phosphotransferase | 2 H(+) + D-mannopyranose 6-phosphate(2-) + Protein histidine <=> D-mannopyranose + Protein N(pi)-phospho-L-histidine | intracellular | 2.7.1.69 | MGL_1289 | -
D-mannose 6-phosphate 1,6-phosphomutase | alpha-D-mannose 1-phosphate(2-) <=> D-mannopyranose 6-phosphate(2-) | intracellular | 5.4.2.8 | MGL_1880 | -
GTP:alpha-D-mannose-1-phosphate guanylyltransferase | H(+) + GTP + alpha-D-mannose 1-phosphate(2-) <=> diphosphate(3-) + GDP-alpha-D-mannose | intracellular | 2.7.7.13 | MGL_0079 | -
GDP:D-mannose-1-phosphate guanylyltransferase | H(+) + GDP-alpha-D-mannose + phosphate <=> H(+) + GDP(2-) + alpha-D-mannose 1-phosphate(2-) | intracellular | 2.7.7.22 | MGL_0079 | -